Organism: Mus musculus (translated from human by orthology)
Evidence: text mining, prediction, high-throughput screens or automatic expansion of pathway diagrams; not curated as such by hand

Text-mined or predicted regulation:
- Transcription factors without a cited paper, each regulates transcription of [this gene product]: Ctcf, Ets1, Hnf4a [PAZAR, DoRothEA confidence D]; E2f1 [ENCODE-proximal]; Hoxa9, Kmt2a [ReMap, DoRothEA confidence D]; Usf1 [ENCODE-proximal, HOCOMOCO, JASPAR, ReMap, DoRothEA confidence C]; Usf2 [HOCOMOCO, JASPAR, ReMap, DoRothEA confidence C]

Target: Smyd4
Identifier: Q8BTK5
Protein name: Protein-lysine N-methyltransferase SMYD4